L-methionine biosynthesis via de novo pathway in Parafrankia soli

Class: Amino-acid biosynthesis. Proteins placed by automatic annotation (unreviewed entries).

Sub-pathway: L-homoserine from L-aspartate
Step 1 of 3: aspartate kinase (EC 2.7.2.4). Genes: BBK14_09595 (A0A1S1RJQ3)
  L-aspartate + ATP = 4-phospho-L-aspartate + ADP [RHEA:23776]
Step 2 of 3: aspartate-semialdehyde dehydrogenase (EC 1.2.1.11). Genes: asd (BBK14_09600, A0A1S1RI06)
  L-aspartate 4-semialdehyde + phosphate + NADP(+) = 4-phospho-L-aspartate + NADPH + H(+) [RHEA:24284]
Step 3 of 3: homoserine dehydrogenase (EC 1.1.1.3). Genes: BBK14_01485 (A0A1S1RMH8)
  L-homoserine + NAD(+) = L-aspartate 4-semialdehyde + NADH + H(+) [RHEA:15757]
  L-homoserine + NADP(+) = L-aspartate 4-semialdehyde + NADPH + H(+) [RHEA:15761]

Sub-pathway: L-methionine from L-homocysteine (MetH route)
Step 1 of 1: methionine synthase (EC 2.1.1.13). Genes: BBK14_11025 (A0A1S1R8U1)
  (6S)-5-methyl-5,6,7,8-tetrahydrofolate + L-homocysteine = (6S)-5,6,7,8-tetrahydrofolate + L-methionine [RHEA:11172]

Sub-pathway: O-acetyl-L-homoserine from L-homoserine
Step 1 of 1: homoserine O-acetyltransferase (EC 2.3.1.31). Genes: metXA (BBK14_17175, A0A1S1Q6I2)
  L-homoserine + acetyl-CoA = O-acetyl-L-homoserine + CoA [RHEA:13701]
